EMBL GEMs Desulfobacula toluolica Tol2, a genome-scale metabolic model of Desulfobacula toluolica Tol2: subsystems with one or two reactions
The model file names no subsystems; reactions are grouped by the subsystem or pathway that their identifiers have in BiGG, VMH, KEGG or MetaCyc, so a group may be only a fragment of its pathway.

Aromatic Compounds Degradation, B Ketoadipate pathway
1. 3-oxoadipate CoA-transferase (3OADPCOAT), EC 2.8.3.6
   Succinyl-CoA + 3-Oxoadipate => 3-Oxoadipyl-CoA + Succinate  (cytosol)

Benzoate degradation
1. 3-oxoadipyl-CoA thiolase (3OXCOAT), EC 2.3.1.174
   Coenzyme A + 3-Oxoadipyl-CoA => Acetyl-CoA + Succinyl-CoA  (cytosol)
   Genes: WP_014956198.1

Butanoate metabolism
1. 4-hydroxybutanoyl-CoA dehydratase (4HBCOAH)
   4-Hydroxybutanoyl-CoA => H2O + Vinylacetyl-CoA  (cytosol)
   Genes: WP_014958217.1
2. HCO3 equilibration reaction (HCO3E), EC 4.2.1.1
   CO2 + H2O <=> H+ + Bicarbonate  (cytosol)
   Genes: WP_014955746.1 or WP_014958237.1 (can also be spontaneous)

Propanoate metabolism
1. Acetyl-CoA synthase (propionate) (ACS2), EC 6.2.1.17
   ATP + Coenzyme A + Propionate (n-C3:0) => AMP + Propanoyl-CoA + Diphosphate  (cytosol)
   Genes: WP_014956046.1 or WP_014958504.1 or WP_014958945.1
2. Propionyl-CoA carboxylase (PPCOAC), EC 6.4.1.3
   ATP + Bicarbonate + Propanoyl-CoA => ADP + H+ + (S)-Methylmalonyl-CoA + Phosphate  (cytosol)
   Genes: WP_014959161.1 or (WP_014958479.1 and WP_014959162.1)

Nucleotides and nucleic acids
1. Deoxycytidine kinase (ADADir), EC 2.7.1.145, 2.7.1.213, 2.7.1.74
   ATP + Deoxycytidine => ADP + DCMP + H+  (cytosol)
2. Uricase (URIC), EC 1.7.3.3
   2 H2O + O2 + Urate => Allantoin + CO2 + Hydrogen peroxide  (cytosol)

Tryptophan metabolism
1. Aldehyde dehydrogenase (indole-3-acetaldehyde, NAD) (ALDD20x), EC 1.2.1.3
   H2O + Nicotinamide adenine dinucleotide + Indole 3 acetaldehyde => 2 H+ + Nicotinamide adenine dinucleotide - reduced + Indole 3 acetate  (cytosol)
2. Tryptophan transaminase (TRPTA), EC 2.6.1.27
   2-Oxoglutarate + L-Tryptophan <=> L-Glutamate + Indolepyruvate  (cytosol)
   Genes: WP_014956283.1 or WP_014957017.1 or WP_014957077.1

Ubiquinone Biosynthesis
1. S-adenosylmethione:2-demthylmenaquinone methyltransferase (menaquinone 8) (AMMQT8)
   2-Demethylmenaquinone 8 + S-Adenosyl-L-methionine + H+ => S-Adenosyl-L-homocysteine + Menaquinol 8  (cytosol)
   Genes: WP_014957308.1

Coenzymes and prosthetic groups
1. Biotin synthase (BTS_1), EC 2.8.1.6
   Dethiobiotin + 2 Sulfur => Biotin + H+ + Hydrogen sulfide  (cytosol)
   Genes: WP_014959167.1

cyanophycin metabolism
1. Cyanophycinase (CYPHYC)
   2 H2O + Cyanophycin (multi-Larginyl-poli [L--aspartic acid]) polimer (n+2) => L-Arginine + L-Aspartate + Cyanophycin (multi-Larginyl-poli [L--aspartic acid]) polimer (n)  (cytosol)
   Genes: WP_014956498.1
2. Cyanophycin sinthetase (CYPHYS)
   L-Arginine + L-Aspartate + 2 ATP + Cyanophycin (multi-Larginyl-poli [L--aspartic acid]) polimer (n) => 2 ADP + 2 H+ + 2 Phosphate + Cyanophycin (multi-Larginyl-poli [L--aspartic acid]) polimer (n+2)  (cytosol)
   Genes: WP_014956497.1

UTP/CTP de novo Synthesis
1. DHORD3, EC 1.3.3.1
   (S)-Dihydroorotate + Menaquinone 6 <=> Orotate + Menaquinol 6  (cytosol)

Riboflavin metabolism
1. GTP cyclohydrolase II (GTPCII)
   GTP + 3 H2O => Formate + 2 H+ + Diphosphate + 2 5 Diamino 6 hydroxy 4 5 phosphoribosylamino pyrimidine  (cytosol)
2. Diaminohydroxyphosphoribosylaminopyrimidine deaminase (DHPPDA)
   H+ + H2O + 2 5 Diamino 6 hydroxy 4 5 phosphoribosylamino pyrimidine => 5-Amino-6-(5'-phosphoribosylamino)uracil + Ammonium  (cytosol)
   Genes: WP_014958716.1

Polyprenyl Metabolism
1. Decaprenyl synthase (DPPS), EC 2.5.1.91
   Farnesyl diphosphate + 7 Isopentenyl diphosphate => 7 Diphosphate + All trans Decaprenyl diphosphate  (cytosol)
   Genes: WP_014957145.1
2. Undecaprenyl-diphosphate synthase (UDPDPS)
   Isopentenyl diphosphate + All trans Decaprenyl diphosphate => Diphosphate + Undecaprenyl diphosphate  (cytosol)
   Genes: WP_014957145.1

Fatty Acid Metabolism
1. FAS200
   3 H+ + Malonyl-CoA + 2 Nicotinamide adenine dinucleotide phosphate - reduced + Octadecanoate (n-C18:0) => CO2 + Coenzyme A + H2O + 2 Nicotinamide adenine dinucleotide phosphate + Arachidic acid  (cytosol)

Fatty acid synthesis
1. Fatty acid biosynthesis (n-C14:1) (FASC141ACP)
   Dodecanoyl-ACP (n-C12:0ACP) + 2 H+ + Malonyl-[acyl-carrier protein] + Nicotinamide adenine dinucleotide phosphate - reduced => Acyl carrier protein + CO2 + H2O + Nicotinamide adenine dinucleotide phosphate + Cis-tetradec-7-enoyl-[acyl-carrier protein] (n-C14:1)  (cytosol)
2. Fatty acid biosynthesis (n-C20:0) (FASC200ACP)
   3 H+ + Malonyl-[acyl-carrier protein] + 2 Nicotinamide adenine dinucleotide phosphate - reduced + Octadecanoyl-ACP (n-C18:0ACP) => Acyl carrier protein + CO2 + H2O + 2 Nicotinamide adenine dinucleotide phosphate + Eicosanoyl-ACP (n-C20:0)  (cytosol)

Fructose and mannose metabolism
1. D Fructose 1 phosphate D glyceraldehyde 3 phosphate lyase (FBA2), EC 4.1.2.13
   D-Fructose 1-phosphate <=> Dihydroxyacetone phosphate + D-Glyceraldehyde  (cytosol)
2. Mannose 1 phosphate guanylyltransferase (MAN1PT), EC 2.7.7.13
   GTP + H+ + D-Mannose 1-phosphate => GDP-D-mannose + Diphosphate  (cytosol)
   Genes: WP_014958498.1 or WP_014958859.1

Methane metabolism
1. Formate dehydrogenase (FDH), EC 1.2.1.2
   Formate + Nicotinamide adenine dinucleotide => CO2 + Nicotinamide adenine dinucleotide - reduced  (cytosol)
   Genes: (WP_014956685.1 and WP_083863538.1) or (WP_014958256.1 and WP_083863538.1)

Wood Ljungadhl Pathway
1. Formate Dehydrogenase(Ferredoxin dependent) (FDH7)
   CO2 + H+ + Ferredoxin (reduced form 4:2) => Formate + Ferredoxin (oxidized form 4:2)  (cytosol)
   Genes: WP_014956677.1
2. 5,10-methylenetetrahydrofolate reductase (Ferredoxin) Electron bifurcating (MTHFR5)
   H+ + 5,10-Methylenetetrahydrofolate + 2 Nicotinamide adenine dinucleotide - reduced + Ferredoxin (oxidized form 4:2) <=> 5-Methyltetrahydrofolate + 2 Nicotinamide adenine dinucleotide + Ferredoxin (reduced form 4:2)  (cytosol)
   Genes: WP_014958036.1 and WP_014958582.1

Respiratory chain
1. FRDO, EC 1.18.1.2
   Nicotinamide adenine dinucleotide phosphate + Reduced ferredoxin <=> H+ + Nicotinamide adenine dinucleotide phosphate - reduced + Oxidized ferredoxin  (cytosol)

Putative Transporters
1. D-galactarte transport via proton symport, reversible (GALCTt2r)
   D-Galactarate [extracellular space] + H+ [extracellular space] <=> D-Galactarate [cytosol] + H+ [cytosol]
   Genes: WP_014957655.1
2. D-glucarate transport via proton symport, reversible (GLCRt2r)
   D-Glucarate [extracellular space] + H+ [extracellular space] <=> D-Glucarate [cytosol] + H+ [cytosol]
   Genes: WP_014957655.1

Glycine, serine and threonine metabolism
1. Glycine-cleavage complex (GCCa), EC 1.4.4.2
   Glycine + H+ + Lipoylprotein => CO2 + S Aminomethyldihydrolipoylprotein  (cytosol)
   Genes: (WP_014957570.1 and WP_014957571.1) or (WP_014957569.1 and WP_014957570.1 and WP_014957571.1 and WP_014957574.1)
2. Dihydrolipoamide dehydrogenase (LPD5)
   Nicotinamide adenine dinucleotide + Dihydrolipoyl carrier protein LarG => H+ + Nicotinamide adenine dinucleotide - reduced + Lipoyl carrier protein LarG  (cytosol)

One carbon pool by folate
1. Glycine cleavage complex (GCCb), EC 2.1.2.10
   5,6,7,8-Tetrahydrofolate + S Aminomethyldihydrolipoylprotein => 5,10-Methylenetetrahydrofolate + Ammonium + Dihydrolipolprotein  (cytosol)
   Genes: WP_014959318.1 or (WP_014957569.1 and WP_014959318.1)

DGLU transport
1. D glutamate transport in via proton symport (GLU_Dt2)
   H+ [extracellular space] + D-Glutamate [extracellular space] => D-Glutamate [cytosol] + H+ [cytosol]

Glyoxylate and dicarboxylate metabolism
1. Glycolate oxidase (GLYCTO1), EC 1.1.3.15
   Glycolate + O2 => Glyoxylate + Hydrogen peroxide  (cytosol)
   Genes: WP_014956645.1

Methylglyoxal Metabolism
1. Hydroxyacylglutathione hydrolase (GLYOX), EC 3.1.2.6
   H2O + (R)-S-Lactoylglutathione => Reduced glutathione + H+ + D-Lactate  (cytosol)
   Genes: WP_014957407.1 or WP_014958711.1
2. Methylglyoxal synthase (MGSA), EC 4.2.3.3
   Dihydroxyacetone phosphate => Methylglyoxal + Phosphate  (cytosol)
   Genes: none (spontaneous)

Calvin cycle/Pentose phosphate pathway
1. Glyoxalase I; Ni-dependent (GLYOX_1), EC 4.4.1.5
   (R)-S-Lactoylglutathione <=> Reduced glutathione + Methylglyoxal  (cytosol)

Nitrite metabolism
1. Hydroxylamine reductase (HAMR), EC 1.7.99.1
   2 H+ + Nicotinamide adenine dinucleotide - reduced + Hydroxylamine => H2O + Nicotinamide adenine dinucleotide + Ammonium  (cytosol)
   Genes: WP_014959561.1

Terpenoid backbone biosynthesis
1. Hydroxymethylglutaryl-CoA lyase (HMGL), EC 4.1.3.4
   Hydroxymethylglutaryl CoA => Acetoacetate + Acetyl-CoA  (cytosol)
   Genes: WP_014958079.1

Channel-type facilitator
1. Potassium transport out via proton antiport (Kt3r)
   Potassium [cytosol] + H+ [extracellular space] => H+ [cytosol] + Potassium [extracellular space]
   Genes: WP_014955734.1 or WP_014955735.1 or WP_014955736.1 or WP_014955737.1 or WP_014955740.1 or WP_014957858.1

Anaplerotic Pathway
1. Lactate dehydrogenase (LACD)
   Menaquinol 8 + 2 Pyruvate + Dihydrolipoyl carrier protein LarG <=> 2 D-Lactate + Menaquinone 8 + Lipoyl carrier protein LarG  (cytosol)
   Genes: WP_014957761.1 and WP_014959099.1 and WP_041279343.1

Nicotinate and nicotinamide metabolism
1. NAPRTase (NAPRT), EC 2.4.2.11
   H+ + Nicotinate + 5-Phospho-alpha-D-ribose 1-diphosphate => Nicotinate D-ribonucleotide + Diphosphate  (cytosol)
   Genes: WP_014955551.1

Other
1. Ammomnium proton dissociation (NH3c)
   H+ + Ammonia <=> Ammonium  (cytosol)
   Genes: none (spontaneous)

Biomass and maintenance functions
1. Nucleoside-triphosphatase (ATP) (NTP1), EC 3.6.4.9
   ATP + H2O => ADP + H+ + Phosphate  (cytosol)
   Genes: WP_014955875.1 or WP_014958094.1 or WP_014959263.1
2. ATP maintenance requirement (ATPM), EC 3.6.1.15, 3.6.1.3, 3.6.1.5
   ATP + H2O => ADP + H+ + Phosphate  (cytosol)
   Genes: none (spontaneous)

Nitrate Reduction Pathway
1. Nitrite Reductase (hydroxylamine forming) (NTRIR5)
   5 H+ + Nitrite + 2 Ferredoxin (reduced form 4:2) => H2O + 2 Ferredoxin (oxidized form 4:2) + Hydroxylamine  (cytosol)

Photorespiration/Glyoxylate Degredation
1. Oxalate decarboxylase (OXADC), EC 4.1.1.2
   H+ + Oxalate => CO2 + Formate  (cytosol)

Glycogen and sucrose metabolism
1. Sucrose phosphate synthase (SPS), EC 2.4.1.14
   D-Fructose 6-phosphate + UDPglucose => H+ + Sucrose 6-phosphate + UDP  (cytosol)
   Genes: WP_014957309.1

Oxidoreduction of electron transfer metabolites
1. Succinyl-coA reductase (NADPH) (SSCOARy), EC 1.2.1.76
   H+ + Nicotinamide adenine dinucleotide phosphate - reduced + Succinyl-CoA <=> Coenzyme A + Nicotinamide adenine dinucleotide phosphate + Succinic semialdehyde  (cytosol)

SUCC transport
1. Succinate transport via ABC system (SUCCabc)
   ATP [cytosol] + H2O [cytosol] + Succinate [extracellular space] => ADP [cytosol] + H+ [cytosol] + Phosphate [cytosol] + Succinate [cytosol]
   Genes: WP_014956176.1

Phosphate and sulfur
1. Sulfite reductase  NADPH2 (SULR_1), EC 1.8.1.2
   4 H+ + 3 Nicotinamide adenine dinucleotide phosphate - reduced + Sulfite => 3 H2O + Hydrogen sulfide + 3 Nicotinamide adenine dinucleotide phosphate  (cytosol)
   Genes: WP_014958652.1

Cofactor and Prosthetic Group Metabolism
1. Hydrogen peroxide reductase (thioredoxin) (THIORDXi), EC 1.11.1.16
   Hydrogen peroxide + Reduced thioredoxin => 2 H2O + Oxidized thioredoxin  (cytosol)
   Genes: (WP_014955593.1 and WP_014958300.1) or (WP_014957240.1 and WP_014958300.1)

ATP-driven transport
1. L-threonine transport via ABC system (THRabc)
   ATP [cytosol] + H2O [cytosol] + L-Threonine [extracellular space] => ADP [cytosol] + H+ [cytosol] + Phosphate [cytosol] + L-Threonine [cytosol]
   Genes: WP_014955766.1 and WP_014955767.1 and WP_014957643.1 and WP_014957645.1 and WP_041279459.1

Thiamine metabolism
1. Thiaminase (TMN), EC 3.5.99.2
   H2O + Thiamin => 4-Amino-5-hydroxymethyl-2-methylpyrimidine + 4-Methyl-5-(2-hydroxyethyl)-thiazole + H+  (cytosol)

Aminosugar metabolism
1. UDP-N-acetyl-D-glucosamine 2-epimerase (Hydrolysis) (UAG2EMA), EC 5.1.3.7
   H2O + UDP-N-acetyl-D-glucosamine => N-Acetyl-D-mannosamine + H+ + UDP  (cytosol)
   Genes: WP_014956331.1